Tyrosine, Tryptophan, and Phenylalanine Metabolism in Brachybacterium massiliense mt5
Subsystem of EMBL GEMs Brachybacterium massiliense mt5, a genome-scale metabolic model of Brachybacterium massiliense mt5. It holds 22 reactions and 21 genes.
The model file names no subsystems; reactions are grouped by the subsystem or pathway that their identifiers have in BiGG, VMH, KEGG or MetaCyc, so a group may be only a fragment of its pathway.

1. 3-deoxy-D-arabino-heptulosonate 7-phosphate synthetase (DDPA), EC 2.5.1.54
   D-Erythrose 4-phosphate + H2O + Phosphoenolpyruvate => 2-Dehydro-3-deoxy-D-arabino-heptonate 7-phosphate + Phosphate  (cytosol)
   Genes: WP_087484795.1 or WP_087485047.1

2. 3-dehydroquinate synthase (DHQS), EC 4.2.3.4
   2-Dehydro-3-deoxy-D-arabino-heptonate 7-phosphate => 3-Dehydroquinate + Phosphate  (cytosol)
   Genes: WP_087485115.1

3. 3-dehydroquinate dehydratase, irreversible (DHQTi), EC 4.2.1.10
   3-Dehydroquinate => 3-Dehydroshikimate + H2O  (cytosol)
   Genes: WP_087486337.1

4. Shikimate dehydrogenase (SHK3Dr), EC 1.1.1.282
   3-Dehydroshikimate + H+ + NADPH <=> NADP+ + Shikimate  (cytosol)
   Genes: WP_087485239.1

5. Shikimate kinase (SHKK), EC 2.7.1.71
   ATP + Shikimate => ADP + H+ + Shikimate 5-phosphate  (cytosol)
   Genes: WP_087485114.1

6. 3-phosphoshikimate 1-carboxyvinyltransferase (PSCVT), EC 2.5.1.19
   Phosphoenolpyruvate + Shikimate 5-phosphate <=> 5-O-(1-Carboxyvinyl)-3-phosphoshikimate + Phosphate  (cytosol)
   Genes: WP_087485140.1 or WP_087485509.1

7. Chorismate synthase (CHORS), EC 4.2.3.5
   5-O-(1-Carboxyvinyl)-3-phosphoshikimate => Chorismate + Phosphate  (cytosol)
   Genes: WP_087485113.1

8. Anthranilate synthase (ANS), EC 4.1.3.27
   Chorismate + L-Glutamine => Anthranilate + L-Glutamate + H+ + Pyruvate  (cytosol)
   Genes: WP_087483313.1 or WP_087486335.1

9. Anthranilate phosphoribosyltransferase (ANPRT), EC 2.4.2.18
   Anthranilate + 5-Phospho-alpha-D-ribose 1-diphosphate => Diphosphate + N-(5-Phospho-D-ribosyl)anthranilate  (cytosol)
   Genes: WP_087485039.1

10. Phosphoribosylanthranilate isomerase (irreversible) (PRAIi), EC 5.3.1.24
   N-(5-Phospho-D-ribosyl)anthranilate => 1-(2-Carboxyphenylamino)-1-deoxy-D-ribulose 5-phosphate  (cytosol)
   Genes: WP_087484300.1

11. Indole-3-glycerol-phosphate synthase (IGPS), EC 4.1.1.48
   1-(2-Carboxyphenylamino)-1-deoxy-D-ribulose 5-phosphate + H+ => C'-(3-Indolyl)-glycerol 3-phosphate + CO2 + H2O  (cytosol)
   Genes: WP_087485101.1

12. Tryptophan synthase (indoleglycerol phosphate) (TRPS1), EC 4.2.1.20
   C'-(3-Indolyl)-glycerol 3-phosphate + L-Serine => Glyceraldehyde 3-phosphate + H2O + L-Tryptophan  (cytosol)
   Genes: WP_087485102.1 and WP_087485103.1

13. Tryptophan synthase (indoleglycerol phosphate) (TRPS3), EC 4.2.1.20
   C'-(3-Indolyl)-glycerol 3-phosphate => Glyceraldehyde 3-phosphate + Indole  (cytosol)
   Genes: WP_087485102.1 and WP_087485103.1

14. Tryptophan synthase (indole) (TRPS2), EC 4.2.1.20
   Indole + L-Serine => H2O + L-Tryptophan  (cytosol)
   Genes: WP_087485617.1 or (WP_087485102.1 and WP_087485103.1)

15. Phenylalanine transaminase (PHETA1), EC 2.6.1.9
   2-Oxoglutarate + L-Phenylalanine <=> L-Glutamate + Phenylpyruvate  (cytosol)
   Genes: WP_087483204.1 or WP_087486195.1

16. Tyrosine transaminase (TYRTA), EC 2.6.1.1, 2.6.1.5, 2.6.1.57
   2-Oxoglutarate + L-Tyrosine <=> 3-(4-Hydroxyphenyl)pyruvate + L-Glutamate  (cytosol)
   Genes: WP_087483204.1

17. Indolepyruvate ferredoxin oxidoreductase (phenylpyvurate) (IOR2b)
   CoA + Phenylpyruvate + Ferredoxin (oxidized form 4:2) <=> CO2 + H+ + Phenylacetyl-CoA + Ferredoxin (reduced form 4:2)  (cytosol)

18. Indolepyruvate ferredoxin oxidoreductase (IORb)
   CoA + Indolepyruvate + Ferredoxin (oxidized form 4:2) <=> CO2 + H+ + Ferredoxin (reduced form 4:2) + S-2-(indol-3-yl)acetyl-CoA  (cytosol)

19. Chorismate mutase (CHORM), EC 5.4.99.5
   Chorismate => Prephenate  (cytosol)
   Genes: WP_087484479.1

20. Prephenate dehydrogenase (PPND), EC 1.3.1.12
   NAD+ + Prephenate => 3-(4-Hydroxyphenyl)pyruvate + CO2 + NADH  (cytosol)
   Genes: WP_087484479.1 or WP_087485140.1

21. Prephenate dehydratase (PPNDH), EC 4.2.1.91
   H+ + Prephenate => CO2 + H2O + Phenylpyruvate  (cytosol)
   Genes: WP_087484710.1

22. Indole 3 pyruvate decarboxylase (INDPYRD), EC 4.1.1.74
   H+ + Indolepyruvate <=> CO2 + Indole 3 acetaldehyde  (cytosol)

Genes: WP_087485039.1, WP_087483313.1, WP_087486335.1, WP_087484479.1, WP_087485113.1, WP_087484795.1, WP_087485047.1, WP_087485115.1, WP_087486337.1, WP_087485101.1, WP_087483204.1, WP_087486195.1, WP_087485140.1, WP_087484710.1, WP_087484300.1, WP_087485509.1, WP_087485239.1, WP_087485114.1, WP_087485102.1, WP_087485103.1, WP_087485617.1